Organism: Ectothiorhodospira magna. Proteins placed by automatic annotation (unreviewed entries).

Other members. Genes: SAMN05421693_12429 (A0A1H9F3E4), SAMN05421693_12428 (A0A1H9F3K9)

Pathway: poly-(R)-3-hydroxybutanoate biosynthesis (biopolymer metabolism) in Ectothiorhodospira magna.
